Arginine and proline metabolism in Gardnerella greenwoodii 00703Dmash
Subsystem of 698960.3 (emmamglass/bacterialvaginosis_interactions), a genome-scale metabolic model of Gardnerella greenwoodii 00703Dmash. It holds 13 reactions and 11 genes.
The model file names no subsystems; reactions are grouped by the subsystem or pathway that their identifiers have in BiGG, VMH, KEGG or MetaCyc, so a group may be only a fragment of its pathway.
Identifiers like lagg:B0E33_10030 are KEGG genes, often of other species, which seem to stand in for this genome's matching genes.

reaction | equation | compartment | EC | gene rule | PMID
4-Guanidinobutanamide amidohydrolase | 4-Guanidinobutanamide + H2O → 4-Guanidinobutanoate + NH3 | cytosol | 3.5.1.4 | lagg:B0E33_10030 or vei:Veis_0353 | -
HPROa | trans-4-Hydroxy-L-proline + NAD ⇌ 3-Hydroxy-L-1-pyrroline-5-carboxylate + NADH + 2 H+ | cytosol | 1.5.1.2 | gva:HMPREF0424_0647 | -
L-hydroxyproline dehydrogenase (NADP) | NADP + trans-4-Hydroxy-L-proline ⇌ NADPH + 2 H+ + 3-Hydroxy-L-1-pyrroline-5-carboxylate | cytosol | 1.5.1.2 | gva:HMPREF0424_0647 | -
rxn05124 | gamma-L-Glutamylputrescine + H2O + O2 → gamma-glutamyl-gamma-butyraldehyde + H2O2 + NH3 | cytosol | 1.4.3.-, 1.4.3.M3 | bac:BamMC406_5161 | -
Acetyl-Coa:Putrescine N-Acetyltransferase | Putrescine + Acetyl-CoA → N-Acetylputrescine + CoA + H+ | cytosol | 2.3.1.57 | win:WPG_0008 or vow:A9237_23535 | -
L-erythro-4-Hydroxyglutamate:2-oxoglutarate aminotransferase | (2S,4R)-2-amino-4-hydroxypentanedioate + 2-Oxoglutarate ⇌ (2R)-2-hydroxy-4-oxopentanedioate + L-Glutamate | cytosol | 2.6.1.1, 2.6.1.23 | gva:HMPREF0424_1220 | -
ATP-L-glutamate 5-phosphotransferase | ATP + L-Glutamate ⇌ ADP + L-Glutamyl 5-phosphate | cytosol | 2.7.2.11 | gva:HMPREF0424_1221 | -
Glutamate-5-Semialdehyde Dehydrogenase, Glyoxysome | L-Glutamyl 5-phosphate + NADPH + H+ → L-Glutamate5-semialdehyde + NADP + Phosphate | cytosol | 1.2.1.41 | gva:HMPREF0424_1018 | -
L-Ornithine:2-oxo-acid aminotransferase | 2-Oxoglutarate + Ornithine ⇌ L-Glutamate + L-Glutamate5-semialdehyde | cytosol | 2.6.1.13 | - | -
L-Ornithine Ammonia-Lyase (Cyclizing; L-Proline-Forming) | Ornithine → L-Proline + NH3 | cytosol | 4.3.1.12 | car:cauri_1343 | -
Proline Racemase | L-Proline → D-Proline | cytosol | 5.1.1.4 | hdi:HDIA_0807 | -
1-pyrroline-5-carboxylate reductase | NADP + L-Proline ⇌ 1-Pyrroline-5-carboxylate + NADPH + 2 H+ | cytosol | 1.5.1.2 | gva:HMPREF0424_0647 | -
1-pyrroline-5-carboxylate reductase | NAD + L-Proline ⇌ NADH + 2 H+ + 1-Pyrroline-5-carboxylate | cytosol | 1.5.1.2 | gva:HMPREF0424_0647 | -